A KEGG organism pathway
Organism: Brevibacterium casei (Prokaryotes > Bacteria > Actinomycetota > Brevibacterium)
Projected from a reference pathway through KEGG orthologs, so not all of it need apply to this organism.
Only part of this genome's gene assignments is listed here.

[Reaction sequence 1 (genes listed for only part of it)]
1) Phenylacetic acid => Phenylacetyl-CoA. ATP + Phenylacetic acid + CoA <=> AMP + Diphosphate + Phenylacetyl-CoA (R02539, EC 6.2.1.30). Catalysed by phenylacetate-CoA ligase: paaF (I6G59_04615).
2) Phenylacetyl-CoA => 2-(1,2-Epoxy-1,2-dihydrophenyl)acetyl-CoA. Phenylacetyl-CoA + Oxygen + NADPH + H+ <=> 2-(1,2-Epoxy-1,2-dihydrophenyl)acetyl-CoA + H2O + NADP+ (R09838, EC 1.14.13.149). Catalysed by ring-1,2-phenylacetyl-CoA epoxidase subunit PaaA: paaA (I6G59_04630); ring-1,2-phenylacetyl-CoA epoxidase subunit PaaB: paaB (I6G59_04635); ring-1,2-phenylacetyl-CoA epoxidase subunit PaaC: paaC (I6G59_04640); ring-1,2-phenylacetyl-CoA epoxidase subunit PaaD: paaJ (I6G59_04645); ring-1,2-phenylacetyl-CoA epoxidase subunit PaaE: paaK (I6G59_04650).
3) 2-(1,2-Epoxy-1,2-dihydrophenyl)acetyl-CoA => 2-Oxepin-2(3H)-ylideneacetyl-CoA. Reaction R09837.
4) 2-Oxepin-2(3H)-ylideneacetyl-CoA => 3-Oxo-5,6-dehydrosuberyl-CoA semialdehyde. 2-Oxepin-2(3H)-ylideneacetyl-CoA + H2O <=> 3-Oxo-5,6-dehydrosuberyl-CoA semialdehyde (R09836, EC 3.3.2.12). Catalysed by oxepin-CoA hydrolase / 3-oxo-5,6-dehydrosuberyl-CoA semialdehyde dehydrogenase: paaZ (I6G59_04600).
5) 3-Oxo-5,6-dehydrosuberyl-CoA semialdehyde => 3-Oxo-5,6-dehydrosuberyl-CoA. 3-Oxo-5,6-dehydrosuberyl-CoA semialdehyde + NADP+ + H2O <=> 3-Oxo-5,6-dehydrosuberyl-CoA + NADPH + H+ (R09820, EC 1.2.1.91). Catalysed by oxepin-CoA hydrolase / 3-oxo-5,6-dehydrosuberyl-CoA semialdehyde dehydrogenase: paaZ.
6) 3-Oxo-5,6-dehydrosuberyl-CoA => 5-Carboxy-2-pentenoyl-CoA. Reaction R09839.
7) 5-Carboxy-2-pentenoyl-CoA => (3S)-3-Hydroxyadipyl-CoA. 5-Carboxy-2-pentenoyl-CoA + H2O <=> (3S)-3-Hydroxyadipyl-CoA (R06942, EC 4.2.1.17). Catalysed by enoyl-CoA hydratase: I6G59_09165.
8) (3S)-3-Hydroxyadipyl-CoA => 3-Oxoadipyl-CoA. (3S)-3-Hydroxyadipyl-CoA + NAD+ <=> 3-Oxoadipyl-CoA + NADH + H+ (R06941, EC 1.1.1.157). Catalysed by 3-hydroxybutyryl-CoA dehydrogenase: I6G59_04665, I6G59_12615, I6G59_16775.
9) 3-Oxoadipyl-CoA => Succinyl-CoA. Reaction R00829.

[Further reactions]
trans-Cinnamate => cis-3-(3-Carboxyethenyl)-3,5-cyclohexadiene-1,2-diol. trans-Cinnamate + Oxygen + NADH + H+ <=> cis-3-(3-Carboxyethenyl)-3,5-cyclohexadiene-1,2-diol + NAD+ (R06783, EC 1.14.12.19). Catalysed by 3-phenylpropionate/trans-cinnamate dioxygenase ferredoxin reductase component: I6G59_06000, I6G59_11750.
Phenylpropanoate => cis-3-(Carboxy-ethyl)-3,5-cyclo-hexadiene-1,2-diol. Phenylpropanoate + Oxygen + NADH + H+ <=> cis-3-(Carboxy-ethyl)-3,5-cyclo-hexadiene-1,2-diol + NAD+ (R06782, EC 1.14.12.19). Catalysed by 3-phenylpropionate/trans-cinnamate dioxygenase ferredoxin reductase component: I6G59_06000, I6G59_11750.
Phenylacetyl-CoA => Phenylacetic acid. Phenylacetyl-CoA + H2O <=> Phenylacetic acid + CoA (R09840, EC 3.1.2.-). Catalysed by acyl-CoA thioesterase: paaI (I6G59_04620).
L-Phenylalanine => 2-Phenylacetamide. L-Phenylalanine + Oxygen <=> 2-Phenylacetamide + CO2 (R00698, EC 1.11.1.21). Catalysed by catalase-peroxidase: katG (I6G59_08815).

Name of this pathway: Phenylalanine metabolism - Brevibacterium casei
KEGG pathway bcau00360
Class: Metabolism > Amino acid metabolism
